Pathway: Porphyrin metabolism - Salinirubellus salinus
KEGG pathway ssai00860
Organism: Salinirubellus salinus (Prokaryotes > Archaea > Methanobacteriota > Salinirubellus)
Projected from a reference pathway through KEGG orthologs, so not all of it need apply to this organism.
Class: Metabolism > Metabolism of cofactors and vitamins

Heme biosynthesis, plants and bacteria, glutamate => heme (module M00121, partly present):
(1) L-Glutamate => L-Glutamyl-tRNA(Glu). tRNA(Glu) + L-Glutamate + ATP <=> L-Glutamyl-tRNA(Glu) + Diphosphate + AMP (R05578, EC 6.1.1.17). Catalysed by glutamyl-tRNA synthetase: N0B31_06015.
(2) L-Glutamyl-tRNA(Glu) => (S)-4-Amino-5-oxopentanoate. L-Glutamyl-tRNA(Glu) + NADPH + H+ <=> (S)-4-Amino-5-oxopentanoate + tRNA(Glu) + NADP+ (R04109, EC 1.2.1.70). Catalysed by glutamyl-tRNA reductase: hemA (N0B31_12300).
(3) (S)-4-Amino-5-oxopentanoate => 5-Aminolevulinate. 5-Aminolevulinate <=> (S)-4-Amino-5-oxopentanoate (R02272, EC 5.4.3.8). Catalysed by glutamate-1-semialdehyde 2,1-aminomutase: N0B31_18705.
(4) 5-Aminolevulinate => Porphobilinogen. 2 5-Aminolevulinate <=> Porphobilinogen + 2 H2O (R00036, EC 4.2.1.24). Catalysed by porphobilinogen synthase: hemB (N0B31_18740).
(5) Porphobilinogen => Hydroxymethylbilane. 4 Porphobilinogen + H2O <=> Hydroxymethylbilane + 4 Ammonia (R00084, EC 2.5.1.61). Catalysed by hydroxymethylbilane synthase: hemC (N0B31_18220).
(6) Hydroxymethylbilane => Uroporphyrinogen III. Hydroxymethylbilane <=> Uroporphyrinogen III + H2O (R03165, EC 4.2.1.75). Catalysed by uroporphyrinogen-III synthase: N0B31_18230.
(7) Uroporphyrinogen III => Coproporphyrinogen III. Reaction R03197. No gene is listed for this step.
(8) Coproporphyrinogen III => Protoporphyrinogen IX. Reaction R03220 or R06895. No gene is listed for this step.
(9) Protoporphyrinogen IX => Protoporphyrin. Protoporphyrinogen IX + 3 Quinone <=> Protoporphyrin + 3 Hydroquinone (R09489, EC 1.3.5.3). Catalysed by menaquinone-dependent protoporphyrinogen oxidase: N0B31_10040, N0B31_19545.
(10) Protoporphyrin => Heme. Reaction R00310. No gene is listed for this step.

Siroheme biosynthesis, glutamyl-tRNA => siroheme (module M00846, partly present):
(1) L-Glutamyl-tRNA(Glu) => (S)-4-Amino-5-oxopentanoate. Reaction R04109 (hemA), as in step 2 of module M00121.
(2) (S)-4-Amino-5-oxopentanoate => 5-Aminolevulinate. Reaction R02272 (N0B31_18705), as in step 3 of module M00121.
(3) 5-Aminolevulinate => Porphobilinogen. Reaction R00036 (hemB), as in step 4 of module M00121.
(4) Porphobilinogen => Hydroxymethylbilane. Reaction R00084 (hemC), as in step 5 of module M00121.
(5) Hydroxymethylbilane => Uroporphyrinogen III. Reaction R03165 (N0B31_18230), as in step 6 of module M00121.
(6) Uroporphyrinogen III => Precorrin 2. 2 S-Adenosyl-L-methionine + Uroporphyrinogen III <=> 2 S-Adenosyl-L-homocysteine + Precorrin 2 (R03194, EC 2.1.1.107). Catalysed by uroporphyrin-III C-methyltransferase: cobA (N0B31_18225).
(7) Precorrin 2 => Sirohydrochlorin. Precorrin 2 + NAD+ <=> Sirohydrochlorin + NADH + H+ (R03947, EC 1.3.1.76). Catalysed by precorrin-2 dehydrogenase: N0B31_12295.
(8) Sirohydrochlorin => Siroheme. Reaction R02864. No gene is listed for this step.

Cobalamin biosynthesis, cobyrinate a,c-diamide => cobalamin (module M00122, partly present):
(1) Cob(II)yrinate a,c diamide => Adenosyl cobyrinate a,c diamide. 2 ATP + 2 Cob(II)yrinate a,c diamide + [Reduced NADPH---hemoprotein reductase] <=> 2 Triphosphate + 2 Adenosyl cobyrinate a,c diamide + [Oxidized NADPH---hemoprotein reductase] (R12184, EC 2.5.1.17). Catalysed by cob(I)alamin adenosyltransferase: N0B31_07680; cob(I)alamin adenosyltransferase: N0B31_11600.
(2) Adenosyl cobyrinate a,c diamide => Adenosyl cobyrinate hexaamide. Adenosyl cobyrinate a,c diamide + 4 L-Glutamine + 4 ATP + 4 H2O <=> Adenosyl cobyrinate hexaamide + 4 L-Glutamate + 4 Orthophosphate + 4 ADP (R05225, EC 6.3.5.10). Catalysed by adenosylcobyric acid synthase: N0B31_11595.
(3) Adenosyl cobyrinate hexaamide => Adenosyl cobinamide. ATP + Adenosyl cobyrinate hexaamide + (R)-1-Aminopropan-2-ol <=> ADP + Orthophosphate + Adenosyl cobinamide (R07302, EC 6.3.1.10). Catalysed by adenosylcobinamide-phosphate synthase: cbiB (N0B31_11635).
(4) Adenosyl cobinamide => Adenosyl cobinamide phosphate. Reaction R05221 or R06558. No gene is listed for this step.
Alternative to steps 3-4: Adenosyl cobyrinate hexaamide => Adenosyl cobinamide phosphate. Adenosyl cobyrinate hexaamide + D-1-Aminopropan-2-ol O-phosphate + ATP <=> Adenosyl cobinamide phosphate + ADP + Orthophosphate (R06529, EC 6.3.1.10). Catalysed by adenosylcobinamide-phosphate synthase: cbiB.
(5) Adenosyl cobinamide phosphate => Adenosine-GDP-cobinamide. Adenosyl cobinamide phosphate + GTP <=> Adenosine-GDP-cobinamide + Diphosphate (R05222, EC 2.7.7.62). Catalysed by adenosylcobinamide-phosphate guanylyltransferase: N0B31_11625.
(6) New starting compound: Dimethylbenzimidazole => N1-(5-Phospho-alpha-D-ribosyl)-5,6-dimethylbenzimidazole. Reaction R04148. No gene is listed for this step.
(7) N1-(5-Phospho-alpha-D-ribosyl)-5,6-dimethylbenzimidazole => alpha-Ribazole. Reaction R04594. No gene is listed for this step.
(8) Adenosine-GDP-cobinamide + alpha-Ribazole => Cobamide coenzyme. Cobamide coenzyme + GMP <=> Adenosine-GDP-cobinamide + alpha-Ribazole (R05223, EC 2.7.8.26). Catalysed by adenosylcobinamide-GDP ribazoletransferase: cobS (N0B31_11630).

Heme biosynthesis, archaea, siroheme => heme (module M00847, partly present):
(1) Siroheme => 12,18-Didecarboxysiroheme. Siroheme <=> 12,18-Didecarboxysiroheme + 2 CO2 (R12000, EC 4.1.1.111). Catalysed by siroheme decarboxylase: N0B31_00900, N0B31_12290.
(2) 12,18-Didecarboxysiroheme => Fe-coproporphyrin III. Reaction R12001. No gene is listed for this step.
(3) Fe-coproporphyrin III => Heme. Fe-coproporphyrin III + 2 Hydrogen peroxide <=> Heme + 2 CO2 + 4 H2O (R11522, EC 1.3.98.5). Catalysed by hydrogen peroxide-dependent heme synthase: N0B31_10540.

Further reactions:
Sirohydrochlorin => Cobalt-sirohydrochlorin. Sirohydrochlorin + Cobalt ion <=> Cobalt-sirohydrochlorin + 2 H+ (R05807, EC 4.99.1.3). Catalysed by sirohydrochlorin cobaltochelatase: N0B31_06640.
Cobyrinate => Cob(II)yrinate a,c diamide. Cobyrinate + 2 L-Glutamine + 2 ATP + 2 H2O <=> Cob(II)yrinate a,c diamide + 2 L-Glutamate + 2 ADP + 2 Orthophosphate (R05815, EC 6.3.5.11). Catalysed by cobyrinic acid a,c-diamide synthase: N0B31_11605.
Hydrogenobyrinate => Hydrogenobyrinate a,c diamide. Hydrogenobyrinate + 2 L-Glutamine + 2 ATP + 2 H2O <=> Hydrogenobyrinate a,c diamide + 2 Orthophosphate + 2 L-Glutamate + 2 ADP (R05224, EC 6.3.5.9). Catalysed by cobyrinic acid a,c-diamide synthase: N0B31_11605.
Cob(I)yrinate a,c diamide => Adenosyl cobyrinate a,c diamide. Cob(I)yrinate a,c diamide + ATP <=> Adenosyl cobyrinate a,c diamide + Triphosphate (R05220, EC 2.5.1.17). Catalysed by cob(I)alamin adenosyltransferase: N0B31_07680; cob(I)alamin adenosyltransferase: N0B31_11600.
Fe2+ => Fe3+. Oxygen + 4 Fe2+ + 4 H+ <=> 4 Fe3+ + 2 H2O (R00078, EC 1.16.3.1). Catalysed by bacterioferritin: N0B31_15345.
Heme => Heme O. Heme + H2O + trans,trans-Farnesyl diphosphate <=> Heme O + Diphosphate (R07411, EC 2.5.1.141). Catalysed by heme o synthase: cyoE (N0B31_03110).
Heme O => Heme A. Heme O + H2O + 2 Acceptor <=> Heme A + 2 Reduced acceptor (R07412, EC 1.17.99.9). Catalysed by heme a synthase: N0B31_04830.
Adenosyl cobinamide => Adenosyl cobyrinate hexaamide. Adenosyl cobyrinate hexaamide + (R)-1-Aminopropan-2-ol <=> Adenosyl cobinamide + H2O (R05226, EC 3.5.1.90). Catalysed by adenosylcobinamide hydrolase: N0B31_11610.
Cob(I)alamin => Cobamide coenzyme. ATP + Cob(I)alamin <=> Triphosphate + Cobamide coenzyme (R01492, EC 2.5.1.17). Catalysed by cob(I)alamin adenosyltransferase: N0B31_07680; cob(I)alamin adenosyltransferase: N0B31_11600.
L-Threonine O-3-phosphate => D-1-Aminopropan-2-ol O-phosphate. L-Threonine O-3-phosphate <=> D-1-Aminopropan-2-ol O-phosphate + CO2 (R06530, EC 4.1.1.81). Catalysed by threonine-phosphate decarboxylase: N0B31_11615.
Cobinamide => Adenosyl cobinamide. ATP + Cobinamide <=> Triphosphate + Adenosyl cobinamide (R07268, EC 2.5.1.17). Catalysed by cob(I)alamin adenosyltransferase: N0B31_07680; cob(I)alamin adenosyltransferase: N0B31_11600.
